Pathway: Folate biosynthesis - Corynebacterium testudinoris
KEGG pathway cted00790
Organism: Corynebacterium testudinoris (Prokaryotes > Bacteria > Actinomycetota > Corynebacterium)
The steps and any description are KEGG's general ones. This genome's genes are matched to them by orthology.
Class: Metabolism > Metabolism of cofactors and vitamins

[Tetrahydrofolate biosynthesis, GTP => THF (module M00126, complete in this genome)]
1) GTP => Formamidopyrimidine nucleoside triphosphate. GTP + H2O <=> Formamidopyrimidine nucleoside triphosphate (R00428, EC 3.5.4.16). Catalysed by GTP cyclohydrolase IA: folE (CTEST_11695).
2) Formamidopyrimidine nucleoside triphosphate => 2,5-Diaminopyrimidine nucleoside triphosphate. Formamidopyrimidine nucleoside triphosphate + H2O <=> 2,5-Diaminopyrimidine nucleoside triphosphate + Formate (R05046, EC 3.5.4.16). Catalysed by GTP cyclohydrolase IA: folE.
3) 2,5-Diaminopyrimidine nucleoside triphosphate <=> 2,5-Diamino-6-(5'-triphosphoryl-3',4'-trihydroxy-2'-oxopentyl)-amino-4-oxopyrimidine (R05048, EC 3.5.4.16). Catalysed by GTP cyclohydrolase IA: folE.
4) 2,5-Diamino-6-(5'-triphosphoryl-3',4'-trihydroxy-2'-oxopentyl)-amino-4-oxopyrimidine => 7,8-Dihydroneopterin 3'-triphosphate. 7,8-Dihydroneopterin 3'-triphosphate + H2O <=> 2,5-Diamino-6-(5'-triphosphoryl-3',4'-trihydroxy-2'-oxopentyl)-amino-4-oxopyrimidine (R04639, EC 3.5.4.16). Catalysed by GTP cyclohydrolase IA: folE.
5) 7,8-Dihydroneopterin 3'-triphosphate => Dihydroneopterin phosphate. Reaction R04638. No gene is listed for this step.
6) Dihydroneopterin phosphate => 7,8-Dihydroneopterin. Reaction R04621. No gene is listed for this step.
- Alternative to steps 5-6: 7,8-Dihydroneopterin 3'-triphosphate => 7,8-Dihydroneopterin. 7,8-Dihydroneopterin 3'-triphosphate + 3 H2O <=> 7,8-Dihydroneopterin + 3 Orthophosphate (R04620, EC 3.1.3.1). Catalysed by alkaline phosphatase D: pld (CTEST_12575).
7) 7,8-Dihydroneopterin => 6-(Hydroxymethyl)-7,8-dihydropterin. 7,8-Dihydroneopterin <=> Glycolaldehyde + 6-(Hydroxymethyl)-7,8-dihydropterin (R03504, EC 4.1.2.25). Catalysed by 7,8-dihydroneopterin aldolase/epimerase/oxygenase: CTEST_11685.
8) 6-(Hydroxymethyl)-7,8-dihydropterin => 6-Hydroxymethyl-7,8-dihydropterin diphosphate. ATP + 6-(Hydroxymethyl)-7,8-dihydropterin <=> AMP + 6-Hydroxymethyl-7,8-dihydropterin diphosphate (R03503, EC 2.7.6.3). Catalysed by 2-amino-4-hydroxy-6-hydroxymethyldihydropteridine diphosphokinase: folK (CTEST_11680).
9) From the product of step 7: 6-(Hydroxymethyl)-7,8-dihydropterin => Dihydropteroate. 6-(Hydroxymethyl)-7,8-dihydropterin + 4-Aminobenzoate <=> Dihydropteroate + H2O (R03066, EC 2.5.1.15). Catalysed by dihydropteroate synthase: folP1 (CTEST_11690).
10) From the product of step 8: 6-Hydroxymethyl-7,8-dihydropterin diphosphate => Dihydropteroate. 6-Hydroxymethyl-7,8-dihydropterin diphosphate + 4-Aminobenzoate <=> Diphosphate + Dihydropteroate (R03067, EC 2.5.1.15). Catalysed by dihydropteroate synthase: folP1.
11) Dihydropteroate => Dihydrofolate. ATP + Dihydropteroate + L-Glutamate <=> ADP + Orthophosphate + Dihydrofolate (R02237, EC 6.3.2.12, 6.3.2.17). Catalysed by dihydrofolate synthase / folylpolyglutamate synthase: folC (CTEST_09940).
12) Dihydrofolate <=> Tetrahydrofolate. Tetrahydrofolate + NAD+ <=> Dihydrofolate + NADH + H+ (R00936, EC 1.5.1.3). Catalysed by dihydrofolate reductase: folA (CTEST_03605). Alternatively: Tetrahydrofolate + NADP+ <=> Dihydrofolate + NADPH + H+ (R00939, EC 1.5.1.3). Catalysed by dihydrofolate reductase: folA.

[Molybdenum cofactor biosynthesis, GTP => molybdenum cofactor (module M00880, partly present)]
1) GTP => (8S)-3',8-Cyclo-7,8-dihydroguanosine 5'-triphosphate. GTP + S-Adenosyl-L-methionine + Reduced acceptor <=> (8S)-3',8-Cyclo-7,8-dihydroguanosine 5'-triphosphate + 5'-Deoxyadenosine + L-Methionine + Acceptor (R09394, EC 4.1.99.22). Catalysed by GTP 3',8-cyclase: moaA (CTEST_05295).
2) (8S)-3',8-Cyclo-7,8-dihydroguanosine 5'-triphosphate => Precursor Z. (8S)-3',8-Cyclo-7,8-dihydroguanosine 5'-triphosphate + H2O <=> Precursor Z + Diphosphate (R11372, EC 4.6.1.17). Catalysed by cyclic pyranopterin monophosphate synthase: moaC (CTEST_05285).
3) Precursor Z => Molybdopterin. Precursor Z + 2 Thiocarboxy-[sulfur-carrier protein] <=> Molybdopterin + 2 Sulfur-carrier protein (R09395, EC 2.8.1.12). Catalysed by molybdopterin synthase catalytic subunit: CTEST_00800.
4) Molybdopterin => Adenylated molybdopterin. Reaction R09726. No gene is listed for this step.
5) Adenylated molybdopterin => Molybdoenzyme molybdenum cofactor. Adenylated molybdopterin + Molybdate <=> Molybdoenzyme molybdenum cofactor + AMP + H2O (R09735, EC 2.10.1.1). Catalysed by molybdopterin molybdotransferase: CTEST_00810, moeA1 (CTEST_03825), moeA2 (CTEST_05290).

[Further reactions]
- GTP => 2,5-Diamino-6-(5-phospho-D-ribosylamino)pyrimidin-4(3H)-one. GTP + 4 H2O <=> Formate + 2,5-Diamino-6-(5-phospho-D-ribosylamino)pyrimidin-4(3H)-one + 2 Orthophosphate (R00425, EC 3.5.4.25). Catalysed by 3,4-dihydroxy 2-butanone 4-phosphate synthase / GTP cyclohydrolase II: ribBA (CTEST_07140).
- 7,8-Dihydroneopterin => 7,8-Dihydroxanthopterin. 7,8-Dihydroneopterin + Oxygen <=> 7,8-Dihydroxanthopterin + Formate + Glycolaldehyde (R11037, EC 1.13.11.81). Catalysed by 7,8-dihydroneopterin aldolase/epimerase/oxygenase: CTEST_11685.
- 7,8-Dihydroneopterin <=> 7,8-Dihydromonapterin (R11073, EC 5.1.99.8). Catalysed by 7,8-dihydroneopterin aldolase/epimerase/oxygenase: CTEST_11685.
- Dihydrofolate <=> Folate. Dihydrofolate + NAD+ <=> Folate + NADH + H+ (R02235, EC 1.5.1.3). Catalysed by dihydrofolate reductase: folA.
- Folate => Tetrahydrofolate. Tetrahydrofolate + 2 NAD+ <=> Folate + 2 NADH + 2 H+ (R00937, EC 1.5.1.3). Catalysed by dihydrofolate reductase: folA.
- Tetrahydrofolate <=> THF-L-glutamate. ATP + Tetrahydrofolate + L-Glutamate <=> ADP + Orthophosphate + THF-L-glutamate (R00942, EC 6.3.2.17). Catalysed by dihydrofolate synthase / folylpolyglutamate synthase: folC.
- Folate => Tetrahydrofolate. Tetrahydrofolate + 2 NADP+ <=> Folate + 2 NADPH + 2 H+ (R00940, EC 1.5.1.3). Catalysed by dihydrofolate reductase: folA.
- Dihydrofolate <=> Folate. Dihydrofolate + NADP+ <=> Folate + NADPH + H+ (R02236, EC 1.5.1.3). Catalysed by dihydrofolate reductase: folA.
- 7,8-Dihydrobiopterin => Tetrahydrobiopterin. Tetrahydrobiopterin + NADP+ <=> 7,8-Dihydrobiopterin + NADPH + H+ (R11765, EC 1.5.1.3). Catalysed by dihydrofolate reductase: folA.
- Molybdoenzyme molybdenum cofactor => Guanylyl molybdenum cofactor. Molybdoenzyme molybdenum cofactor + GTP <=> Guanylyl molybdenum cofactor + Diphosphate (R11581, EC 2.7.7.77). Catalysed by molybdenum cofactor guanylyltransferase: CTEST_05280.
- Chorismate => 4-Amino-4-deoxychorismate. Chorismate + L-Glutamine <=> 4-Amino-4-deoxychorismate + L-Glutamate (R01716, EC 2.6.1.85). Catalysed by para-aminobenzoate synthetase: CTEST_04365.
- 4-Amino-4-deoxychorismate => 4-Aminobenzoate. 4-Amino-4-deoxychorismate <=> 4-Aminobenzoate + Pyruvate (R05553, EC 4.1.3.38). Catalysed by 4-amino-4-deoxychorismate lyase: CTEST_11195.
- THF-polyglutamate <=> THF-polyglutamate. ATP + THF-polyglutamate(n) + L-Glutamate <=> ADP + Orthophosphate + THF-polyglutamate(n+1) (R04241, EC 6.3.2.17). Catalysed by dihydrofolate synthase / folylpolyglutamate synthase: folC.

[Modules complete in this genome]
- Tetrahydrofolate biosynthesis, GTP => THF (M00126)
